Pathway: Two-component system - Halosquirtibacter xylanolyticus
KEGG pathway hxy02020
Organism: Halosquirtibacter xylanolyticus (Prokaryotes > Bacteria > Bacteroidota > Halosquirtibacter)
Projected from a reference pathway through KEGG orthologs, so not all of it need apply to this organism.
Only part of this genome's gene assignments is listed here.
Class: Environmental Information Processing > Signal transduction

[Interactions and regulation (reference wiring, genes placed by orthology)]
  Orthophosphate is linked to K5X82_11950 [phoR] (relation type not given).

[Genes]
  K5X82_03225: alkaline phosphatase [K01077; EC 3.1.3.1]
  K5X82_16675: alkaline phosphatase [K01077; EC 3.1.3.1]
  K5X82_09580: glutamine synthetase III [K01915; EC 6.3.1.2]
  dnaA (K5X82_17225): chromosomal replication initiator protein [K02313]
  K5X82_12460: sigma 54-interacting transcriptional regulator [K02584]
  rpoN (K5X82_11965): RNA polymerase sigma-54 factor [K03092]
  K5X82_11950: sensor histidine kinase [K07636; EC 2.7.13.3]
  K5X82_02250: efflux RND transporter permease subunit [K07787]
  K5X82_06035: TolC family protein [K12340]
  K5X82_04135: RNA polymerase sigma-70 factor [K23514]
